Peptidoglycan biosynthesis in Salinisphaera japonica YTM-1

Class: Cell wall biogenesis. Proteins placed by automatic annotation (unreviewed entries).

Member: D-alanine--D-alanine ligase (EC 6.3.2.4). Genes: ddl (SAJA_03615, A0A423PZX3)
  2 D-alanine + ATP = D-alanyl-D-alanine + ADP + phosphate + H(+) [RHEA:11224]
Member: UDP-N-acetylmuramate dehydrogenase (EC 1.3.1.98). Genes: murB (SAJA_05770, A0A423PVY8)
  UDP-N-acetyl-alpha-D-muramate + NADP(+) = UDP-N-acetyl-3-O-(1-carboxyvinyl)-alpha-D-glucosamine + NADPH + H(+) [RHEA:12248]
Member: glutamate racemase (EC 5.1.1.3). Genes: murI (SAJA_09710, A0A423PP05)
  L-glutamate = D-glutamate [RHEA:12813]
Member: UDP-N-acetylmuramoyl-L-alanine--D-glutamate ligase (EC 6.3.2.9). Genes: murD (SAJA_07790, A0A423PS49)
  UDP-N-acetyl-alpha-D-muramoyl-L-alanine + D-glutamate + ATP = UDP-N-acetyl-alpha-D-muramoyl-L-alanyl-D-glutamate + ADP + phosphate + H(+) [RHEA:16429]
Member: UDP-N-acetylglucosamine 1-carboxyvinyltransferase (EC 2.5.1.7). Genes: murA (SAJA_06465, A0A423PV44)
  phosphoenolpyruvate + UDP-N-acetyl-alpha-D-glucosamine = UDP-N-acetyl-3-O-(1-carboxyvinyl)-alpha-D-glucosamine + phosphate [RHEA:18681]
Member: UDP-N-acetylmuramate--L-alanine ligase (EC 6.3.2.8). Genes: murC (SAJA_07805, A0A423PSA6)
  UDP-N-acetyl-alpha-D-muramate + L-alanine + ATP = UDP-N-acetyl-alpha-D-muramoyl-L-alanine + ADP + phosphate + H(+) [RHEA:23372]
Member: UDP-N-acetylmuramoyl-L-alanyl-D-glutamate--2,6-diaminopimelate ligase (EC 6.3.2.13). Genes: murE (SAJA_07775, A0A423PS43)
  UDP-N-acetyl-alpha-D-muramoyl-L-alanyl-D-glutamate + meso-2,6-diaminopimelate + ATP = UDP-N-acetyl-alpha-D-muramoyl-L-alanyl-gamma-D-glutamyl-meso-2,6-diaminopimelate + ADP + phosphate + H(+) [RHEA:23676]
Member: peptidoglycan glycosyltransferase (EC 2.4.99.28). Genes: mrdB (SAJA_09465, A0A423PP85), SAJA_08890 (A0A423PQT0), ftsW (SAJA_07795, A0A423PS65), mtgA (SAJA_02765, A0A423Q093), SAJA_00245 (A0A423Q227)
  [GlcNAc-(1->4)-Mur2Ac(oyl-L-Ala-gamma-D-Glu-L-Lys-D-Ala-D-Ala)](n)-di-trans,octa-cis-undecaprenyl diphosphate + beta-D-GlcNAc-(1->4)-Mur2Ac(oyl-L-Ala-gamma-D-Glu-L-Lys-D-Ala-D-Ala)-di-trans,octa-cis-undecaprenyl diphosphate = [GlcNAc-(1->4)-Mur2Ac(oyl-L-Ala-gamma-D-Glu-L-Lys-D-Ala-D-Ala)](n+1)-di-trans,octa-cis-undecaprenyl diphosphate + di-trans,octa-cis-undecaprenyl diphosphate + H(+) [RHEA:23708]
Member: UDP-N-acetylmuramoyl-tripeptide--D-alanyl-D-alanine ligase (EC 6.3.2.10). Genes: murF (SAJA_07780, A0A423PS68)
  D-alanyl-D-alanine + UDP-N-acetyl-alpha-D-muramoyl-L-alanyl-gamma-D-glutamyl-meso-2,6-diaminopimelate + ATP = UDP-N-acetyl-alpha-D-muramoyl-L-alanyl-gamma-D-glutamyl-meso-2,6-diaminopimeloyl-D-alanyl-D-alanine + ADP + phosphate + H(+) [RHEA:28374]
Member: phospho-N-acetylmuramoyl-pentapeptide-transferase (EC 2.7.8.13). Genes: mraY (SAJA_07785, A0A423PS87)
  UDP-N-acetyl-alpha-D-muramoyl-L-alanyl-gamma-D-glutamyl-meso-2,6-diaminopimeloyl-D-alanyl-D-alanine + di-trans,octa-cis-undecaprenyl phosphate = di-trans,octa-cis-undecaprenyl diphospho-N-acetyl-alpha-D-muramoyl-L-alanyl-D-glutamyl-meso-2,6-diaminopimeloyl-D-alanyl-D-alanine + UMP [RHEA:28386]
Member: undecaprenyldiphospho-muramoylpentapeptide beta-N-acetylglucosaminyltransferase (EC 2.4.1.227). Genes: murG (SAJA_07800, A0A423PSD8)
  di-trans,octa-cis-undecaprenyl diphospho-N-acetyl-alpha-D-muramoyl-L-alanyl-D-glutamyl-meso-2,6-diaminopimeloyl-D-alanyl-D-alanine + UDP-N-acetyl-alpha-D-glucosamine = di-trans,octa-cis-undecaprenyl diphospho-[N-acetyl-alpha-D-glucosaminyl-(1->4)]-N-acetyl-alpha-D-muramoyl-L-alanyl-D-glutamyl-meso-2,6-diaminopimeloyl-D-alanyl-D-alanine + UDP + H(+) [RHEA:31227]
Other members. Genes: SAJA_13130 (A0A423PIL8), SAJA_12160 (A0A423PJQ8), mrdA (SAJA_09470, A0A423PPA7), SAJA_09450 (A0A423PPG6), murJ (SAJA_08110, A0A423PS06), ftsI (SAJA_07770, A0A423PS52), SAJA_04300 (A0A423PYP6)
